Organism: uncultured Candidatus Poseidoniales archaeon, genome GCA_000246735.1 (Thermoplasmatota); 14 of 21 orthologous groups of one pathway present.

- RpsB, Ribosomal protein S2 (COG0052): MG2_0452 (EHR76040.1, 258 aa)
- RpsC, Ribosomal protein S3 (COG0092): MG2_0762 (EHR76350.1, 232 aa)
- RpsD, Ribosomal protein S4 or related protein (COG0522): MG2_0133 (EHR75721.1, 219 aa)
- RpsE, Ribosomal protein S5 (COG0098): MG2_0777 (EHR76365.1, 256 aa)
- RpsG, Ribosomal protein S7 (COG0049): MG2_1068 (EHR76656.1, 209 aa)
- RpsH, Ribosomal protein S8 (COG0096): MG2_0772 (EHR76360.1, 129 aa)
- RpsI, Ribosomal protein S9 (COG0103): MG2_0263 (EHR75851.1, 145 aa)
- RpsJ, Ribosomal protein S10 (COG0051): MG2_1729 (EHR77317.1, 109 aa)
- RpsK, Ribosomal protein S11 (COG0100): MG2_0132 (EHR75720.1, 127 aa)
- RpsL, Ribosomal protein S12 (COG0048): MG2_1069 (EHR76657.1, 202 aa)
- RpsM, Ribosomal protein S13 (COG0099): MG2_0134 (EHR75722.1, 155 aa)
- RpsO, Ribosomal protein S15P/S13E (COG0184): MG2_1260 (EHR76848.1, 152 aa)
- RpsQ, Ribosomal protein S17 (COG0186): MG2_0766 (EHR76354.1, 111 aa)
- RpsS, Ribosomal protein S19 (COG0185): MG2_0760 (EHR76348.1, 164 aa)
Not found in this genome: RpsA (COG0539), RpsF (COG0360), RpsN (COG0199), RpsP (COG0228), RpsR (COG0238), RpsT (COG0268), RpsU (COG0828)

Pathway or system: Ribosome 30S subunit.
